# Phytohormone action > brassinosteroid > perception and signal transduction > transcription factor (BES/BZR)

Organism: Tarenaya hassleriana
Source: MapMan bin assignment (PLAZA 5.0)

Genes assigned to this bin (7):
- THA.LOC104819805
- THA.LOC104798442
- THA.LOC104813843
- THA.LOC104807552
- THA.LOC104827531
- THA.LOC104826875
- THA.LOC104800369

Identifier: 11.3.2.4
Parent bin: Phytohormone action > brassinosteroid > perception and signal transduction
